# Virion - Ebolavirus, Lyssavirus and Morbillivirus - Apis mellifera (honey bee)
KEGG pathway ame03265
Organism: Apis mellifera (honey bee) (Eukaryotes > Animals > Insects > Hymenoptera)
Derived from the reference map by orthology, which does not show that the pathway is active here.
Class: Genetic Information Processing > Information processing in viruses

[Genes]
  Fas2 (409849): fasciclin-2 isoform X1 [K06491]
  408992: NPC intracellular cholesterol transporter 1 homolog 1b [K12385]
  Npc1a (552375): NPC intracellular cholesterol transporter 1 isoform X3 [K12385]
  724283: NPC intracellular cholesterol transporter 1 [K12385]
